Pathway: NF-kappa B signaling pathway - Tachyglossus aculeatus (Australian echidna)
KEGG pathway tacu04064
Organism: Tachyglossus aculeatus (Australian echidna) (Eukaryotes > Animals > Mammals > Monotremata)
Projected from a reference pathway through KEGG orthologs, so not all of it need apply to this organism.
Only part of this genome's gene assignments is listed here.
Class: Environmental Information Processing > Signal transduction

Interactions and regulation (reference wiring, genes placed by orthology)
  Key: -> activation, -| inhibition, => induced expression, =| repressed expression, --- binding, -+- dissociation, ..> indirect effect, -/- lost interaction, ... state change.
  119921075 [TRAV] --- 119950537 [ZAP70]
  119950537 [ZAP70] -> LAT (phosphorylation)
  LAT -> PLCG1
  PRKCQ -> CARD10/CARD11/CARD14 (phosphorylation)
  119934295 [IL1B] -> IL1R1
  IL1R1 -> the complex of IRAK1/IRAK4 + MYD88 + TRAF6
  the complex of IRAK1/IRAK4 + MYD88 + TRAF6 -> the complex of TAB1/TAB2/TAB3 + MAP3K7
  the complex of BTK + BLNK -> PLCG2
  PRKCB -> CARD10/CARD11/CARD14 (phosphorylation)
  TNF -> TNFRSF1A
  TNFRSF1A -> the complex of TRAF2/TRAF5 + RIPK1 + TRADD
  the complex of TRAF2/TRAF5 + RIPK1 + TRADD -> the complex of TAB1/TAB2/TAB3 + MAP3K7
  EDA -> EDAR
  EDAR --- EDARADD
  EDARADD --- TRAF6
  TRAF6 -> the complex of TAB1/TAB2/TAB3 + MAP3K7
  EDA -> EDA2R/119934811 [EDA2R]
  EDA2R/119934811 [EDA2R] --- the complex of TRAF3 + TRAF6
  the complex of TRAF3 + TRAF6 -> the complex of TAB1/TAB2/TAB3 + MAP3K7
  119941365 [BIRC2_3] ubiquitinates RIPK1
  CYLD -| TRAF6
  MAP3K7 -> IKBKB (phosphorylation)
  IKBKB phosphorylates NFKBIA
  NFKBIA -+- the complex of NFKB1 + RELA/119941757 [RELA]
  the complex of NFKB1 + RELA/119941757 [RELA] => 119941365 [BIRC2_3]; XIAP; BCL2L1; BCL2; GADD45A/GADD45B; TRAF2; BCL2A1; NFKB2; 119934295 [IL1B]; TNF; TNFAIP3; NFKBIA; PTGS2; 119939633 [CXCL1_2_3]; VCAM1
  NFKB1 => CFLAR
  CD14 -> TLR4
  TLR4 -> the complex of TIRAP + MYD88; the complex of TICAM2 + TICAM1
  the complex of TICAM2 + TICAM1 -> the complex of RIPK1 + TRAF6
  the complex of RIPK1 + TRAF6 -> the complex of TAB1/TAB2/TAB3 + MAP3K7
  the complex of TIRAP + MYD88 -> the complex of IRAK1/IRAK4 + TRAF6
  the complex of IRAK1/IRAK4 + TRAF6 -> the complex of TAB1/TAB2/TAB3 + MAP3K7
  TRIM25/119921975 [TRIM25] ubiquitinates RIGI
  RIGI -> TRAF2/TRAF6
  TRAF2/TRAF6 -> the complex of TAB1/TAB2/TAB3 + MAP3K7
  PPP1R13L -| RELA/119941757 [RELA]
  CD40LG -> CD40
  CD40 --- TRAF6; the complex of TRAF2 + TRAF3
  the complex of TRAF2 + TRAF3 -> MAP3K14
  MAP3K14 -> CHUK (phosphorylation)
  CHUK -> NFKB2 (phosphorylation)
  119941365 [BIRC2_3] ubiquitinates TRAF3
  CSNK2A1/CSNK2A2/CSNK2B phosphorylates NFKBIA
  NFKBIA -+- the complex of NFKB1 + RELA/119941757 [RELA]
  the complex of NFKB1 + RELA/119941757 [RELA] => BCL2L1; BCL2A1
  NFKBIA -+- the complex of NFKB1 + RELA/119941757 [RELA]
  the complex of NFKB1 + RELA/119941757 [RELA] => PLAU; BCL2L1
  TNFSF11 -> TNFRSF11A
  TNFRSF11A --- the complex of TRAF6 + TRAF2
  the complex of TRAF6 + TRAF2 -> MAP3K14; the complex of TAB1/TAB2/TAB3 + MAP3K7
  LTA -> LTBR
  LTBR --- the complex of TRAF2 + TRAF5; the complex of TRAF2 + TRAF3
  the complex of TRAF2 + TRAF5 -> MAP3K14
  MAP3K14 -> the complex of TAB1/TAB2/TAB3 + MAP3K7
  the complex of TRAF2 + TRAF3 -> MAP3K14
  TNFSF14 -> LTBR
  TNFSF13B -> TNFRSF13C
  TNFRSF13C --- the complex of TRAF2 + TRAF3
  the complex of TRAF2 + TRAF3 -> MAP3K14; BTK
  BTK -> the complex of IKBKG + CHUK + IKBKB
  EDA2R/119934811 [EDA2R] --- the complex of TRAF3 + TRAF6
  the complex of TRAF3 + TRAF6 -> MAP3K14
  NFKB2 => CCL19; CCL21; CXCL12; TNFSF13B; ICAM1

Genes
  PLCG1 (119931346): phosphatidylinositol phospholipase C, gamma-1 [K01116; EC 3.1.4.11]
  PLAU (119925794): urokinase plasminogen activator [K01348; EC 3.4.21.73]
  BCL2 (119948810): apoptosis regulator Bcl-2 [K02161]
  BCL2A1 (119946020): hematopoietic Bcl-2-related protein A1 [K02162]
  NFKB1 (119947659): nuclear factor NF-kappa-B p105 subunit [K02580]
  RIPK1 (119946665): receptor-interacting serine/threonine-protein kinase 1 [K02861; EC 2.7.11.1]
  CSNK2A1 (119931418): casein kinase II subunit alpha [K03097; EC 2.7.11.1]
  CSNK2A2 (119934076): casein kinase II subunit alpha [K03097; EC 2.7.11.1]
  CSNK2B (119947088): casein kinase II subunit beta [K03115]
  TNF (119947339): tumor necrosis factor superfamily, member 2 [K03156]
  TNFRSF1A (119946494): tumor necrosis factor receptor superfamily member 1A [K03158]
  LTBR (119946496): lymphotoxin beta receptor TNFR superfamily member 3 [K03159]
  CD40 (119931742): tumor necrosis factor receptor superfamily member 5 [K03160]
  CD40LG (119930137): tumor necrosis factor ligand superfamily member 5 [K03161]
  TRADD (119950423): tumor necrosis factor receptor type 1-associated DEATH domain protein [K03171]
  TRAF2 (119946463): TNF receptor-associated factor 2 [K03173; EC 2.3.2.27]
  TRAF3 (119945836): TNF receptor-associated factor 3 [K03174]
  TRAF6 (119943574): TNF receptor-associated factor 6 [K03175; EC 2.3.2.27]
  IL1R1 (119950474): interleukin 1 receptor type I [K04386]
  CD14 (119949485): monocyte differentiation antigen CD14 [K04391]
  GADD45A (119933210): growth arrest and DNA-damage-inducible protein [K04402]
  GADD45B (119950384): growth arrest and DNA-damage-inducible protein [K04402]
  TAB1 (119936650): TAK1-binding protein 1 [K04403]
  TAB2 (119950003): TAK1-binding protein 2 [K04404]
  MAP3K7 (119940601): mitogen-activated protein kinase kinase kinase 7 [K04427; EC 2.7.11.25]
  MAP3K14 (119934318): mitogen-activated protein kinase kinase kinase 14 [K04466; EC 2.7.11.25]
  CHUK (119938078): inhibitor of nuclear factor kappa-B kinase subunit alpha [K04467; EC 2.7.11.10]
  NFKB2 (119938012): nuclear factor of kappa light polypeptide gene enhancer in B-cells 2 [K04469]
  119934295: interleukin 1 beta [K04519]
  BCL2L1 (119931667): Bcl-2-like 1 (apoptosis regulator Bcl-X) [K04570]
  CFLAR (119930618): CASP8 and FADD-like apoptosis regulator [K04724]
  XIAP (119929887): E3 ubiquitin-protein ligase XIAP [K04725; EC 2.3.2.27]
  ATM (119941208): serine-protein kinase ATM [K04728; EC 2.7.11.1]
  MYD88 (119936248): myeloid differentiation primary response protein MyD88 [K04729]
  IRAK1 (119929556): interleukin-1 receptor-associated kinase 1 [K04730; EC 2.7.11.1]
  IRAK4 (119949964): interleukin-1 receptor-associated kinase 4 [K04733; EC 2.7.11.1]
  NFKBIA (119936543): NF-kappa-B inhibitor alpha [K04734]
  119941757: transcription factor p65 [K04735]
  RELA (119943910): transcription factor p65 [K04735]
  TNFRSF11A (119948807): tumor necrosis factor receptor superfamily member 11A [K05147]
  TNFRSF13C (119936628): tumor necrosis factor receptor superfamily member 13C [K05151]
  EDAR (119921758): tumor necrosis factor receptor superfamily member EDAR [K05162]
  EDA2R (119930033): tumor necrosis factor receptor superfamily member 27 [K05163]
  119934811: tumor necrosis factor receptor superfamily member 27 [K05163]
  LY96 (119945560): lymphocyte antigen 96 [K05400]
  TIRAP (119934846): toll-interleukin 1 receptor (TIR) domain-containing adaptor protein [K05403]
  TICAM2 (119947941): TRIF-related adaptor molecule [K05409]
  LTA (119946755): lymphotoxin alpha (TNF superfamily, member 1) [K05468]
  TNFSF11 (119941655): tumor necrosis factor ligand superfamily member 11 [K05473]
  TNFSF13B (119941437): tumor necrosis factor ligand superfamily member 13B [K05476]
  TNFSF14 (119919741): tumor necrosis factor ligand superfamily member 14 [K05477]
  EDA (119930003): ectodysplasin-A [K05480]
  119939633: permeability factor 2-like [K05505]
  CCL19 (119923357): C-C motif chemokine 19 [K05512]
  TICAM1 (119949917): toll-like receptor adapter molecule 1 [K05842]
  LYN (119945472): tyrosine-protein kinase Lyn [K05854; EC 2.7.10.2]
  LCK (119938126): lymphocyte cell-specific protein tyrosine kinase [K05856; EC 2.7.10.2]
  PLCG2 (119934772): phosphatidylinositol phospholipase C, gamma-2 [K05859; EC 3.1.4.11]
  ICAM1 (119949687): intercellular adhesion molecule 1 [K06490]
  VCAM1 (119927248): vascular cell adhesion molecule 1 [K06527]
  119936578: immunoglobulin gamma-1 heavy chain-like [K06856]
  119950161: uncharacterized protein LOC119950161 [K06856]
  IKBKB (119928394): inhibitor of nuclear factor kappa-B kinase subunit beta [K07209; EC 2.7.11.10]
  IKBKG (119930088): inhibitor of nuclear factor kappa-B kinase subunit gamma [K07210]
  119950537: tyrosine-protein kinase ZAP-70 [K07360; EC 2.7.10.2]
  LAT (119942630): linker for activation of T cells family member 1 [K07362]
  CARD11 (119942278): caspase recruitment domain-containing protein 11 [K07367]
  BCL10 (119926730): B-cell CLL/lymphoma 10 [K07368]
  MALT1 (119925577): mucosa-associated lymphoid tissue lymphoma translocation protein 1 [K07369; EC 3.4.22.-]
  BTK (119929721): Bruton agammaglobulinemia tyrosine kinase [K07370; EC 2.7.10.2]
  BLNK (119925873): B-cell linker protein [K07371]
  CYLD (119934233): ubiquitin carboxyl-terminal hydrolase CYLD [K08601; EC 3.4.19.12]
  TRAF5 (119941025): TNF receptor-associated factor 5 [K09849]
  CXCL12 (119925421): C-X-C motif chemokine 12 [K10031]
  PIDD1 (119944162): leucine-rich repeats and death domain-containing protein [K10130]
  TLR4 (119926752): toll-like receptor 4 [K10160]
  UBE2I (119942453): ubiquitin-conjugating enzyme E2 I [K10577]
  119921975: tripartite motif-containing protein 25 [K10652; EC 2.3.2.27]
  TRIM25 (119937601): tripartite motif-containing protein 25 [K10652; EC 2.3.2.27]
  119921075: T cell receptor alpha chain V region [K10784]
  TNFAIP3 (119946603): tumor necrosis factor, alpha-induced protein 3 [K11859; EC 3.4.19.12]
  PTGS2 (119938395): prostaglandin-endoperoxide synthase 2 [K11987; EC 1.14.99.1]
  RIGI (119947815): ATP-dependent RNA helicase DDX58 [K12646; EC 5.6.2.6]
  TAB3 (119937817): TAK1-binding protein 3 [K12793]
  119941365: baculoviral IAP repeat-containing protein 2/3 [K16060]
  CCL21 (119923356): C-C motif chemokine 21 [K16062]
  119946727: E3 SUMO-protein ligase PIAS4 [K16065; EC 2.3.2.27]
  PIAS4 (119949375): E3 SUMO-protein ligase PIAS4 [K16065; EC 2.3.2.27]
  ERC1 (119946419): ELKS/RAB6-interacting/CAST family member 1 [K16072]
  PRKCQ (119921059): novel protein kinase C theta type [K18052; EC 2.7.11.13]
  PRKCB (119941816): classical protein kinase C beta type [K19662; EC 2.7.11.13]
  CARD10 (119937221): caspase recruitment domain-containing protein 10 [K20912]
  CARD14 (119922034): caspase recruitment domain-containing protein 14 [K20913]
  EDARADD (119940983): ectodysplasin-A receptor-associated adapter protein [K23324]
  PARP1 (119940955): poly [ADP-ribose] polymerase 1 [K24070; EC 2.4.2.30]
  PPP1R13L (119946159): RelA-associated inhibitor [K27356]
